Glyoxylate cycle in Nitrincola nitratireducens

Class: Carbohydrate metabolism. Proteins placed by automatic annotation (unreviewed entries).

Sub-pathway: (S)-malate from isocitrate
Step 2 of 2: malate synthase (EC 2.3.3.9). Genes: glcB (D791_01107, W9UYA1)
  glyoxylate + acetyl-CoA + H2O = (S)-malate + CoA + H(+) [RHEA:18181]
